# Peptidoglycan biosynthesis - Lysobacter gummosus
KEGG pathway lgu00550
Organism: Lysobacter gummosus (Prokaryotes > Bacteria > other Gammaproteobacteria > Lysobacter)
Genes are placed on KEGG's reference pathway by orthology. The organism may not use every step.
Class: Metabolism > Glycan biosynthesis and metabolism

[Reactions]
  UDP-N-acetyl-alpha-D-glucosamine => UDP-N-acetyl-3-(1-carboxyvinyl)-D-glucosamine. Phosphoenolpyruvate + UDP-N-acetyl-alpha-D-glucosamine <=> UDP-N-acetyl-3-(1-carboxyvinyl)-D-glucosamine + Orthophosphate (R00660, EC 2.5.1.7). Catalysed by UDP-N-acetylglucosamine 1-carboxyvinyltransferase: murA (LG3211_1244).
  UDP-N-acetyl-3-(1-carboxyvinyl)-D-glucosamine => UDP-N-acetylmuramate. UDP-N-acetylmuramate + NAD+ <=> UDP-N-acetyl-3-(1-carboxyvinyl)-D-glucosamine + NADH + H+ (R03191, EC 1.3.1.98). Catalysed by UDP-N-acetylmuramate dehydrogenase: murB (LG3211_1794).
  UDP-N-acetylmuramate => UDP-N-acetylmuramoyl-L-alanine. ATP + UDP-N-acetylmuramate + L-Alanine <=> ADP + Orthophosphate + UDP-N-acetylmuramoyl-L-alanine (R03193, EC 6.3.2.8). Catalysed by UDP-N-acetylmuramate--alanine ligase: murC (LG3211_4075).
  UDP-N-acetylmuramoyl-L-alanyl-gamma-D-glutamyl-L-lysine + D-Alanyl-D-alanine => UDPMurNAc(oyl-L-Ala-D-gamma-Glu-L-Lys-D-Ala-D-Ala). ATP + UDP-N-acetylmuramoyl-L-alanyl-gamma-D-glutamyl-L-lysine + D-Alanyl-D-alanine <=> ADP + Orthophosphate + UDPMurNAc(oyl-L-Ala-D-gamma-Glu-L-Lys-D-Ala-D-Ala) (R04573, EC 6.3.2.10). Catalysed by UDP-N-acetylmuramoyl-tripeptide--D-alanyl-D-alanine ligase: LG3211_4080.
  UDPMurNAc(oyl-L-Ala-D-gamma-Glu-L-Lys-D-Ala-D-Ala) + di-trans,poly-cis-Undecaprenyl phosphate => MurAc(oyl-L-Ala-D-gamma-Glu-L-Lys-D-Ala-D-Ala)-diphospho-undecaprenol. UDPMurNAc(oyl-L-Ala-D-gamma-Glu-L-Lys-D-Ala-D-Ala) + di-trans,poly-cis-Undecaprenyl phosphate <=> UMP + MurAc(oyl-L-Ala-D-gamma-Glu-L-Lys-D-Ala-D-Ala)-diphospho-undecaprenol (R05629, EC 2.7.8.13). Catalysed by phospho-N-acetylmuramoyl-pentapeptide-transferase: mraY (LG3211_4079).
  MurAc(oyl-L-Ala-D-gamma-Glu-L-Lys-D-Ala-D-Ala)-diphospho-undecaprenol => Undecaprenyl-diphospho-N-acetylmuramoyl-(N-acetylglucosamine)-L-alanyl-gamma-D-glutamyl-L-lysyl-D-alanyl-D-alanine. MurAc(oyl-L-Ala-D-gamma-Glu-L-Lys-D-Ala-D-Ala)-diphospho-undecaprenol + UDP-N-acetyl-alpha-D-glucosamine <=> Undecaprenyl-diphospho-N-acetylmuramoyl-(N-acetylglucosamine)-L-alanyl-gamma-D-glutamyl-L-lysyl-D-alanyl-D-alanine + UDP (R05662, EC 2.4.1.227). Catalysed by UDP-N-acetylglucosamine--N-acetylmuramyl-(pentapeptide) pyrophosphoryl-undecaprenol N-acetylglucosamine transferase: murG (LG3211_4077).
  UDP-N-acetylmuramoyl-L-alanyl-D-glutamate => UDP-N-acetylmuramoyl-L-alanyl-gamma-D-glutamyl-meso-2,6-diaminopimelate. ATP + UDP-N-acetylmuramoyl-L-alanyl-D-glutamate + meso-2,6-Diaminoheptanedioate <=> ADP + Orthophosphate + UDP-N-acetylmuramoyl-L-alanyl-gamma-D-glutamyl-meso-2,6-diaminopimelate (R02788, EC 6.3.2.13). Catalysed by UDP-N-acetylmuramoyl-L-alanyl-D-glutamate--2,6-diaminopimelate ligase: murE (LG3211_4081).
  UDP-N-acetylmuramoyl-L-alanyl-gamma-D-glutamyl-meso-2,6-diaminopimelate + D-Alanyl-D-alanine => UDP-N-acetylmuramoyl-L-alanyl-D-glutamyl-6-carboxy-L-lysyl-D-alanyl-D-alanine. ATP + UDP-N-acetylmuramoyl-L-alanyl-gamma-D-glutamyl-meso-2,6-diaminopimelate + D-Alanyl-D-alanine <=> ADP + Orthophosphate + UDP-N-acetylmuramoyl-L-alanyl-D-glutamyl-6-carboxy-L-lysyl-D-alanyl-D-alanine (R04617, EC 6.3.2.10). Catalysed by UDP-N-acetylmuramoyl-tripeptide--D-alanyl-D-alanine ligase: LG3211_4080.
  UDP-N-acetylmuramoyl-L-alanyl-D-glutamyl-6-carboxy-L-lysyl-D-alanyl-D-alanine + di-trans,poly-cis-Undecaprenyl phosphate => Undecaprenyl-diphospho-N-acetylmuramoyl-L-alanyl-D-glutamyl-meso-2,6-diaminopimeloyl-D-alanyl-D-alanine. UDP-N-acetylmuramoyl-L-alanyl-D-glutamyl-6-carboxy-L-lysyl-D-alanyl-D-alanine + di-trans,poly-cis-Undecaprenyl phosphate <=> UMP + Undecaprenyl-diphospho-N-acetylmuramoyl-L-alanyl-D-glutamyl-meso-2,6-diaminopimeloyl-D-alanyl-D-alanine (R05630, EC 2.7.8.13). Catalysed by phospho-N-acetylmuramoyl-pentapeptide-transferase: mraY.
  Undecaprenyl-diphospho-N-acetylmuramoyl-L-alanyl-D-glutamyl-meso-2,6-diaminopimeloyl-D-alanyl-D-alanine => Undecaprenyl-diphospho-N-acetylmuramoyl-(N-acetylglucosamine)-L-alanyl-D-glutamyl-meso-2,6-diaminopimeloyl-D-alanyl-D-alanine. Undecaprenyl-diphospho-N-acetylmuramoyl-L-alanyl-D-glutamyl-meso-2,6-diaminopimeloyl-D-alanyl-D-alanine + UDP-N-acetyl-alpha-D-glucosamine <=> Undecaprenyl-diphospho-N-acetylmuramoyl-(N-acetylglucosamine)-L-alanyl-D-glutamyl-meso-2,6-diaminopimeloyl-D-alanyl-D-alanine + UDP (R05032, EC 2.4.1.227). Catalysed by UDP-N-acetylglucosamine--N-acetylmuramyl-(pentapeptide) pyrophosphoryl-undecaprenol N-acetylglucosamine transferase: murG.
  UDP-N-acetylmuramoyl-L-alanine => UDP-N-acetyl-alpha-D-muramoyl-L-alanyl-L-glutamate. ATP + UDP-N-acetylmuramoyl-L-alanine + L-Glutamate <=> ADP + Orthophosphate + UDP-N-acetyl-alpha-D-muramoyl-L-alanyl-L-glutamate (R12272, EC 6.3.2.53). Catalysed by UDP-N-acetylmuramoyl-L-alanine---L-glutamate ligase: murD (LG3211_3705).
  UDP-N-acetyl-alpha-D-muramoyl-L-alanyl-L-glutamate => UDP-N-acetylmuramoyl-L-alanyl-D-glutamate. ATP + UDP-N-acetyl-alpha-D-muramoyl-L-alanyl-L-glutamate + H2O <=> AMP + Diphosphate + UDP-N-acetylmuramoyl-L-alanyl-D-glutamate (R12271, EC 5.1.1.23). Catalysed by UDP-N-acetyl-alpha-D-muramoyl-L-alanyl-L-glutamate epimerase: LG3211_3706.
  UDP-N-acetyl-3-(1-carboxyvinyl)-D-glucosamine => UDP-N-acetylmuramate. UDP-N-acetylmuramate + NADP+ <=> UDP-N-acetyl-3-(1-carboxyvinyl)-D-glucosamine + NADPH + H+ (R03192, EC 1.3.1.98). Catalysed by UDP-N-acetylmuramate dehydrogenase: murB.
  D-Alanine <=> D-Alanyl-D-alanine. ATP + 2 D-Alanine <=> ADP + Orthophosphate + D-Alanyl-D-alanine (R01150, EC 6.3.2.4). Catalysed by D-alanine-D-alanine ligase: ddlB (LG3211_4074).
  trans,trans-Farnesyl diphosphate => di-trans,poly-cis-Undecaprenyl diphosphate. trans,trans-Farnesyl diphosphate + 8 Isopentenyl diphosphate <=> di-trans,poly-cis-Undecaprenyl diphosphate + 8 Diphosphate (R06447, EC 2.5.1.31). Catalysed by undecaprenyl diphosphate synthase: uppS (LG3211_3323).
  di-trans,poly-cis-Undecaprenyl diphosphate => di-trans,poly-cis-Undecaprenyl phosphate. di-trans,poly-cis-Undecaprenyl diphosphate + H2O <=> di-trans,poly-cis-Undecaprenyl phosphate + Orthophosphate (R05627, EC 3.6.1.27). Catalysed by undecaprenyl-diphosphatase: LG3211_0187; undecaprenyl-diphosphatase: LG3211_1674.

[Other genes on the map]
  mtgA (LG3211_1132): monofunctional biosynthetic peptidoglycan transglycosylase [K03814; EC 2.4.99.28]
  LG3211_0972: peptidoglycan synthetase penicillin-binding protein 1A [K05366; EC 2.4.99.28, 3.4.16.4]
  mrcB (LG3211_3950): penicillin-binding protein 1B [K05365; EC 2.4.99.28, 3.4.16.4]
  pbpC (LG3211_2159): penicillin-binding protein 1C [K05367; EC 2.4.99.28]
  pbpC (LG3211_2734): penicillin-binding protein 1C [K05367; EC 2.4.99.28]
  ftsW (LG3211_4078): cell division protein FtsW [K03588; EC 2.4.99.28]
  mrdB (LG3211_4459): rod shape-determining protein RodA [K05837; EC 2.4.99.28]
  mrdA (LG3211_4460): penicillin-binding protein 2 [K05515; EC 3.4.16.4]
  LG3211_4082: penicillin binding transpeptidase domain protein [K03587; EC 3.4.16.4]
  dacC (LG3211_4438): penicillin-binding protein 6 [K07258; EC 3.4.16.4]
  LG3211_1610: D-alanyl-D-alanine carboxypeptidase family protein [K07260; EC 3.4.17.14]
